# Cell wall organisation > lignin > monolignol conjugation and polymerization > lignin laccase

Organism: Chenopodium quinoa
Source: MapMan bin assignment (PLAZA 5.0)

Genes assigned to this bin (16):
AUR62012116, AUR62012117, AUR62012118, AUR62012203, LOC110683332, LOC110683333, LOC110683416, LOC110688306, LOC110688385, LOC110699229, LOC110709415, LOC110709419, LOC110722322, LOC110722324, LOC110722642, LOC110729374

Identifier: 21.6.2.2
Parent bin: Cell wall organisation > lignin > monolignol conjugation and polymerization
